Gut microbiome atlas model msp_1823: Selenocompound metabolism
Organism: unclassified Sutterella (metagenomic species pangenome msp_1823)
4 reactions.
The model file names no subsystems; reactions are grouped by the subsystem or pathway that their identifiers have in BiGG, VMH, KEGG or MetaCyc, so a group may be only a fragment of its pathway.

1. ATP:sulfate adenylyltransferase, EC 2.7.7.4
   ATP + Selenate ⇌ PPi + Adenylylselenate  (cytosol)

2. Selenocystathionine L-homocysteine-lyase (deaminating), EC 4.4.1.8
   H2O + Selenocystathionine → NH3 + Pyruvate + Selenohomocysteine  (cytosol)

3. Hydrogen selenide:NADP+ oxidoreductase, EC 1.8.1.-
   3 NADPH + 3 H+ + Selenite → 3 H2O + 3 NADP + Selenide  (cytosol)

4. ATP:selenide, water phosphotransferase, EC 2.7.9.3
   H2O + ATP + Selenide ⇌ Phosphate + AMP + 2 H+ + Selenophosphate  (cytosol)